EMBL GEMs Dasania marina DSM 21967: Citric Acid Cycle
Organism: Dasania marina DSM 21967
13 reactions and 18 genes.
The model file names no subsystems; reactions are grouped by the subsystem or pathway that their identifiers have in BiGG, VMH, KEGG or MetaCyc, so a group may be only a fragment of its pathway.

- CoA + S Succinyldihydrolipoamide => Succinyl-CoA + Dihydrolipoamide in the cytosol. Oxoglutarate dehydrogenase (dihydrolipoamide S-succinyltransferase) (EC 2.3.1.61), encoded by WP_019529240.1.
- ATP + CoA + Succinate <=> ADP + Phosphate + Succinyl-CoA in the cytosol. Succinyl-CoA synthetase (ADP-forming) (EC 6.2.1.5), encoded by WP_019529237.1 and WP_019529238.1.
- Fumarate + H2O <=> L-Malate in the cytosol. Fumarase (EC 4.2.1.2), encoded by WP_019529088.1 or WP_019531192.1.
- L-Malate + NAD+ <=> H+ + NADH + Oxaloacetate in the cytosol. Malate dehydrogenase (EC 1.1.1.37), encoded by WP_019530411.1.
- Acetyl-CoA + H2O + Oxaloacetate => Citrate + CoA + H+ in the cytosol. Citrate synthase (EC 2.3.3.3), encoded by WP_019529246.1.
- Citrate <=> Isocitrate in the cytosol. Aconitase (EC 4.2.1.3), encoded by WP_019530352.1 or WP_019530415.1.
- Cis-Aconitate + H2O <=> Isocitrate in the cytosol. Aconitase (half-reaction B, Isocitrate hydro-lyase) (EC 4.2.1.3), encoded by WP_019530352.1 or WP_019530415.1.
- Isocitrate + NADP+ <=> 2-Oxoglutarate + CO2 + NADPH in the cytosol. Isocitrate dehydrogenase (NADP) (EC 1.1.1.42), encoded by WP_019530113.1 or WP_019530114.1.
- 2-Oxoglutarate + CoA + NAD+ => CO2 + NADH + Succinyl-CoA in the cytosol. 2-Oxogluterate dehydrogenase (EC 2.3.1.61), encoded by WP_019529239.1 and WP_019529240.1 and WP_019529241.1.
- Citrate <=> Cis-Aconitate + H2O in the cytosol. Aconitase (half-reaction A, Citrate hydro-lyase) (EC 4.2.1.3), encoded by WP_019530352.1 or WP_019530415.1.
- L-Malate + Ubiquinone-8 => Oxaloacetate + Ubiquinol-8 in the cytosol. Malate dehydrogenase (ubiquinone 8 as acceptor), encoded by WP_019529612.1.
- L-Malate + Menaquinone 8 => Menaquinol 8 + Oxaloacetate in the cytosol. Malate dehydrogenase (menaquinone 8 as acceptor), encoded by WP_019529612.1.
- FADH2 + Fumarate => FAD + Succinate in the cytosol. Succinate dehydrogenase (EC 1.3.5.1), encoded by WP_019529242.1 and WP_019529243.1 and WP_019529244.1 and WP_026244471.1.

Genes: WP_019530352.1, WP_019530415.1, WP_019529240.1, WP_019529239.1, WP_019529241.1, WP_019529246.1, WP_019529088.1, WP_019531192.1, WP_019530113.1, WP_019530114.1, WP_019530411.1, WP_019529612.1, WP_019529242.1, WP_019529243.1, WP_019529244.1, WP_026244471.1, WP_019529237.1, WP_019529238.1